AMP biosynthesis via de novo pathway in Mogibacterium diversum

Class: Purine metabolism. Proteins placed by automatic annotation (unreviewed entries).

Sub-pathway: AMP from IMP
Step 1 of 2: adenylosuccinate synthase (EC 6.3.4.4). Genes: purA (C5Q96_06585, A0A2S0L5G7)
  IMP + L-aspartate + GTP = N(6)-(1,2-dicarboxyethyl)-AMP + GDP + phosphate + 2 H(+) [RHEA:15753]
Step 2 of 2: adenylosuccinate lyase (EC 4.3.2.2). Genes: C5Q96_02530 (A0A2S0L3B6)
  (2S)-2-[5-amino-1-(5-phospho-beta-D-ribosyl)imidazole-4-carboxamido]succinate = 5-amino-1-(5-phospho-beta-D-ribosyl)imidazole-4-carboxamide + fumarate [RHEA:23920]
  N(6)-(1,2-dicarboxyethyl)-AMP = fumarate + AMP [RHEA:16853]
